3,4-dihydroxybenzoate biosynthesis in Pseudomonas mucidolens

Class: Aromatic compound metabolism. Proteins placed by automatic annotation (unreviewed entries).

Sub-pathway: 3,4-dihydroxybenzoate from 3-dehydroquinate
Step 2 of 2: 3-dehydroshikimate dehydratase (EC 4.2.1.118). Genes: SAMN05216202_5484 (A0A1H2P4Q8)
  3-dehydroshikimate = 3,4-dihydroxybenzoate + H2O [RHEA:24848]
